Pentose phosphate pathway in Oecophyllibacter saccharovorans

Class: Carbohydrate degradation. Proteins placed by automatic annotation (unreviewed entries).

Sub-pathway: D-ribose 5-phosphate from D-ribulose 5-phosphate (non-oxidative stage)
Step 1 of 1: ribose-5-phosphate isomerase (EC 5.3.1.6). Genes: rpiA (E3202_07795, A0A506UMM1)
  aldehydo-D-ribose 5-phosphate = D-ribulose 5-phosphate [RHEA:14657]

Sub-pathway: D-glyceraldehyde 3-phosphate and beta-D-fructose 6-phosphate from D-ribose 5-phosphate and D-xylulose 5-phosphate (non-oxidative stage)
Step 2 of 3: transaldolase (EC 2.2.1.2). Genes: tal (E3202_07770, A0A506UM38)
  D-sedoheptulose 7-phosphate + D-glyceraldehyde 3-phosphate = D-erythrose 4-phosphate + beta-D-fructose 6-phosphate [RHEA:17053]

Sub-pathway: D-ribulose 5-phosphate from D-glucose 6-phosphate (oxidative stage)
Step 1 of 3: glucose-6-phosphate dehydrogenase (NADP(+)) (EC 1.1.1.49); glucose-6-phosphate dehydrogenase [NAD(P)(+)] (EC 1.1.1.363). Genes: zwf (E3202_02340, A0A506UR14)
  D-glucose 6-phosphate + NADP(+) = 6-phospho-D-glucono-1,5-lactone + NADPH + H(+) [RHEA:15841]
Step 2 of 3: 6-phosphogluconolactonase (EC 3.1.1.31). Genes: pgl (E3202_07790, A0A506UM28)
  6-phospho-D-glucono-1,5-lactone + H2O = 6-phospho-D-gluconate + H(+) [RHEA:12556]

Not placed at a step:
Other members. Genes: gnd (E3202_07780, A0A506UM08)
